# RNA processing > RNA modification > N6-threonylcarbamoylation > KEOPS/EKC threonylcarbamoyl-AMP synthase complex

Organism: Sequoiadendron giganteum
Source: MapMan bin assignment (PLAZA 5.0)

RNA processing > RNA modification > N6-threonylcarbamoylation > KEOPS/EKC threonylcarbamoyl-AMP synthase complex > component KAE1 (2):
SEGI_10539, SEGI_08325

RNA processing > RNA modification > N6-threonylcarbamoylation > KEOPS/EKC threonylcarbamoyl-AMP synthase complex > component BUD32 (2):
SEGI_22603, SEGI_19127

RNA processing > RNA modification > N6-threonylcarbamoylation > KEOPS/EKC threonylcarbamoyl-AMP synthase complex > component CGI121 (2):
SEGI_00233, SEGI_00525

Identifier: 16.5.2.2
Parent bin: RNA processing > RNA modification > N6-threonylcarbamoylation
Child terms with annotated genes: RNA processing > RNA modification > N6-threonylcarbamoylation > KEOPS/EKC threonylcarbamoyl-AMP synthase complex > component KAE1 (2); RNA processing > RNA modification > N6-threonylcarbamoylation > KEOPS/EKC threonylcarbamoyl-AMP synthase complex > component BUD32 (2); RNA processing > RNA modification > N6-threonylcarbamoylation > KEOPS/EKC threonylcarbamoyl-AMP synthase complex > component CGI121 (2)
